Bile secretion - Panthera leo (lion)
KEGG pathway plez04976
Organism: Panthera leo (lion) (Eukaryotes > Animals > Mammals > Carnivora)
Projected from a reference pathway through KEGG orthologs, so not all of it need apply to this organism.
Class: Organismal Systems > Digestive system

Bile is a vital secretion, essential for digestion and absorption of fats and fat-soluble vitamins in the small intestine. Moreover, bile is an important route of elimination for excess cholesterol and many waste product, bilirubin, drugs and toxic compounds. Bile secretion depends on the function of membrane transport systems in hepatocytes and cholangiocytes and on the structural and functional integrity of the biliary tree. The hepatocytes generate the so-called primary bile in their canaliculi. Cholangiocytes modify the canalicular bile by secretory and reabsorptive processes as bile passes through the bile ducts. The main solutes in bile are bile acids, which stimulate bile secretion osmotically, as well as facilitate the intestinal absorption of dietary lipids by their detergent properties. Bile acids are also important signalling molecules. Through the activation of nuclear receptors, they regulate their own synthesis and transport rates.

[Interactions and regulation (reference wiring, genes placed by orthology)]
* Cholic acid/Chenodeoxycholate/Taurocholate binds NR1H4.
* NR1H4 binds RXRA.
* NR1H4 induces expression of NR0B2, ABCB11 and ABCC2.
* NR0B2 represses expression of 122210734 [CYP7A1], SLCO1A2/SLCO1B3 and SLC10A1.
* NR1H4 induces expression of SLC51A.
* SCT activates SCTR.
* SCTR activates GNAS/122215360 [GNAS].
* GNAS/122215360 [GNAS] activates ADCY1 group (ADCY1, ADCY2, ADCY3, ADCY4, ADCY5, ADCY6, ADCY7, ADCY8, ADCY9).
* ADCY1 group activates 3',5'-Cyclic AMP.
* 3',5'-Cyclic AMP activates PRKACA/PRKACB.
* PRKACA/PRKACB activates CFTR.

[Genes]
* HMGCR (122221688): hydroxymethylglutaryl-CoA reductase (NADPH) [K00021; EC 1.1.1.34]
* 122210734: cholesterol 7alpha-monooxygenase [K00489; EC 1.14.14.23]
* 122205433: bile acid-CoA:amino acid N-acyltransferase [K00659; EC 2.3.1.65, 3.1.2.27, 3.1.2.2]
* BAAT (122205434): bile acid-CoA:amino acid N-acyltransferase [K00659; EC 2.3.1.65, 3.1.2.27, 3.1.2.2]
* 122217127: UDP-glucuronosyltransferase 2A2 isoform X1 [K00699; EC 2.4.1.17]
* 122218179: UDP-glucuronosyltransferase 2C1-like isoform X1 [K00699; EC 2.4.1.17]
* EPHX1 (122211984): microsomal epoxide hydrolase [K01253; EC 3.3.2.9]
* 122200425: sodium/potassium-transporting ATPase subunit gamma (FXYD domain-containing ion transport regulator 2) [K01538]
* ATP1A3 (122208693): sodium/potassium-transporting ATPase subunit alpha [K01539; EC 7.2.2.13]
* ATP1A4 (122212463): sodium/potassium-transporting ATPase subunit alpha [K01539; EC 7.2.2.13]
* 122212464: sodium/potassium-transporting ATPase subunit alpha [K01539; EC 7.2.2.13]
* ATP1A1 (122228510): sodium/potassium-transporting ATPase subunit alpha [K01539; EC 7.2.2.13]
* ATP1B2 (122207138): sodium/potassium-transporting ATPase subunit beta [K01540]
* ATP1B1 (122212221): sodium/potassium-transporting ATPase subunit beta [K01540]
* ATP1B3 (122229487): sodium/potassium-transporting ATPase subunit beta [K01540]
* SLCO1A2 (122225594): solute carrier organic anion transporter family, member 1A [K03460]
* PRKACA (122214051): protein kinase A [K04345; EC 2.7.11.11]
* PRKACB (122227724): protein kinase A [K04345; EC 2.7.11.11]
* SCTR (122228838): secretin receptor [K04588]
* GNAS (122215356): guanine nucleotide-binding protein G(s) subunit alpha [K04632]
* 122215360: guanine nucleotide-binding protein G(s) subunit alpha [K04632]
* KCNN2 (122200084): potassium intermediate/small conductance calcium-activated channel subfamily N member 2 [K04943]
* CFTR (122210280): cystic fibrosis transmembrane conductance regulator [K05031; EC 5.6.1.6]
* SLCO1B3 (122225593): solute carrier organic anion transporter family, member 1B [K05043]
* SCT (122201039): secretin [K05263]
* ABCB1 (122207127): ATP-binding cassette, subfamily B (MDR/TAP), member 1 [K05658; EC 7.6.2.2]
* ABCB11 (122227857): ATP-binding cassette, subfamily B (MDR/TAP), member 11 [K05664]
* ABCC2 (122202770): ATP-binding cassette, subfamily C (CFTR/MRP), member 2 [K05666]
* ABCC3 (122205858): ATP-binding cassette, subfamily C (CFTR/MRP), member 3 [K05667]
* ABCC4 (122214257): ATP-binding cassette, subfamily C (CFTR/MRP), member 4 [K05673]
* ABCG2 (122218060): ATP-binding cassette, subfamily G (WHITE), member 2 [K05681]
* ABCG5 (122215991): ATP-binding cassette, subfamily G (WHITE), member 5 (sterolin 1) [K05683]
* ABCG8 (122215993): ATP-binding cassette, subfamily G (WHITE), member 8 (sterolin 2) [K05684]
* SLC9A1 (122225811): solute carrier family 9 (sodium/hydrogen exchanger), member 1 [K05742]
* SLC2A1 (122227476): MFS transporter, SP family, solute carrier family 2 (facilitated glucose transporter), member 1 [K07299]
* ADCY1 (122205274): adenylate cyclase 1 [K08041; EC 4.6.1.1]
* ADCY2 (122228354): adenylate cyclase 2 [K08042; EC 4.6.1.1]
* ADCY3 (122216552): adenylate cyclase 3 [K08043; EC 4.6.1.1]
* ADCY4 (122222398): adenylate cyclase 4 [K08044; EC 4.6.1.1]
* ADCY5 (122198936): adenylate cyclase 5 [K08045; EC 4.6.1.1]
* ADCY6 (122224489): adenylate cyclase 6 [K08046; EC 4.6.1.1]
* ADCY7 (122207782): adenylate cyclase 7 [K08047; EC 4.6.1.1]
* ADCY8 (122210738): adenylate cyclase 8 [K08048; EC 4.6.1.1]
* ADCY9 (122210318): adenylate cyclase 9 [K08049; EC 4.6.1.1]
* SLC22A1 (122220566): MFS transporter, OCT family, solute carrier family 22 (organic cation transporter), member 1 [K08198]
* SLC22A7 (122219024): MFS transporter, OCT family, solute carrier family 22 (organic anion transporter), member 7 [K08204]
* RXRA (122205286): retinoid X receptor alpha [K08524]
* NR1H4 (122223719): farnesoid X receptor [K08537]
* NR0B2 (122227453): nuclear receptor subfamily 0 group B member 2 [K08563]
* SLC27A5 (122207842): solute carrier family 27 (fatty acid transporter), member 5 [K08748; EC 6.2.1.7]
* AQP1 (122209537): aquaporin-1 [K09864]
* AQP4 (122203499): aquaporin-4 [K09866]
* AQP8 (122209982): aquaporin-8 [K09869]
* AQP9 (122221982): aquaporin-9 [K09877]
* SLC9A3 (122198725): solute carrier family 9 (sodium/hydrogen exchanger), member 3 [K12040]
* LDLR (122213978): low-density lipoprotein receptor [K12473]
* SLC4A4 (122218162): solute carrier family 4 (sodium bicarbonate cotransporter), member 4 [K13575]
* SLC4A2 (122213009): solute carrier family 4 (anion exchanger), member 2 [K13855]
* SLC4A5 (122216218): solute carrier family 4 (sodium bicarbonate cotransporter), member 5 [K13857]
* SCARB1 (122204165): scavenger receptor class B, member 1 [K13885]
* 122203710: sodium/glucose cotransporter 1-like isoform X1 [K14158]
* SLC10A1 (122222878): solute carrier family 10 (sodium/bile acid cotransporter), member 1 [K14341]
* SLC10A2 (122199511): solute carrier family 10 (sodium/bile acid cotransporter), member 2 [K14342]
* NCEH1 (122230300): neutral cholesterol ester hydrolase 1 [K14349; EC 3.1.1.-]
* SLC51A (122229288): organic solute transporter subunit alpha [K14360]
* 122210635: carbonic anhydrase 2 [K18245; EC 4.2.1.1]
